Pathway: Phosphotransferase system (PTS) - Brevibacillus aydinogluensis
KEGG pathway bayd02060
Organism: Brevibacillus aydinogluensis (Prokaryotes > Bacteria > Bacilli > Brevibacillus)
Projected from a reference pathway through KEGG orthologs, so not all of it need apply to this organism.
Only part of this genome's gene assignments is listed here.
Class: Environmental Information Processing > Membrane transport

The phosphoenolpyruvate (PEP)-dependent phosphotransferase system (PTS) is a major mechanism used by bacteria for uptake of carbohydrates, particularly hexoses, hexitols, and disaccharides, where the source of energy is from PEP. The PTS consists of two general components, enzyme I (EI) and histidine phosphocarrier protein (HPr), and of membrane-bound sugar specific permeases (enzymes II). Each enzyme II (EII) complex consists of one or two hydrophobic integral membrane domains (domains C and D) and two hydrophilic domains (domains A and B). EII complexes may exist as distinct proteins or as a single multidomain protein. The PTS catalyzes the uptake of carbohydrates and their conversion into their respective phosphoesters during transport. There are four successive phosphoryl transfers in the PTS. Initial autophosphorylation of EI, using PEP as a substrate, is followed by transfer of the phosphoryl group from EI to HPr. EIIA catalyzes the self-phosphoryl transfer from HPr after which the phosphoryl group is transferred to histidine or cysteine residues of EIIB. The sugar is transported through the membrane-bound EIIC and is phosphorylated by the appropriate sugar-specific EIIB.

Interactions and regulation (reference wiring, genes placed by orthology):
- Key: -> activation, -| inhibition, => induced expression, =| repressed expression, --- binding, -+- dissociation, ..> indirect effect, -/- lost interaction, ... state change.
- D-Glucose is linked to BSPP4475_20480 [crr] (relation type not given)
- BSPP4475_20480 [crr] is linked to D-Glucose 6-phosphate (relation type not given)
- pfkB is linked to beta-D-Fructose 1,6-bisphosphate (relation type not given)
- N-Acetyl-D-glucosamine is linked to BSPP4475_20485 [nagE] (relation type not given)
- BSPP4475_20485 [nagE] is linked to N-Acetyl-D-glucosamine 6-phosphate (relation type not given)
- Maltose/D-Glucose is linked to BSPP4475_20480 [crr] (relation type not given)
- BSPP4475_20480 [crr] is linked to Maltose 6'-phosphate/D-Glucose 6-phosphate (relation type not given)
- Sucrose is linked to BSPP4475_08270 [scrA] (relation type not given)
- BSPP4475_08270 [scrA] is linked to Sucrose 6-phosphate (relation type not given)
- Arbutin/Salicin/Cellobiose is linked to BSPP4475_20480 [crr] (relation type not given)
- BSPP4475_20480 [crr] is linked to Arbutin 6-phosphate/Salicin 6-phosphate/6-Phospho-beta-D-glucosyl-(1,4)-D-glucose (relation type not given)
- alpha,alpha-Trehalose is linked to the complex of treB + BSPP4475_20480 [crr] (relation type not given)
- The complex of treB + BSPP4475_20480 [crr] is linked to alpha,alpha'-Trehalose 6-phosphate (relation type not given)
- N-Acetylmuramate is linked to BSPP4475_20480 [crr] (relation type not given)
- BSPP4475_20480 [crr] is linked to N-Acetylmuramic acid 6-phosphate (relation type not given)
- Mannitol is linked to BSPP4475_00535 [cmtB]/BSPP4475_00525 [mtlA] (relation type not given)
- BSPP4475_00535 [cmtB]/BSPP4475_00525 [mtlA] is linked to D-Mannitol 1-phosphate (relation type not given)
- Ascorbate is linked to BSPP4475_00335 [ulaB] (relation type not given)
- BSPP4475_00335 [ulaB] is linked to L-Ascorbate 6-phosphate (relation type not given)

Genes:
- pfkB (BSPP4475_18840): 1-phosphofructokinase [K00882; EC 2.7.1.56]
- BSPP4475_18835: PTS fructose transporter subunit IIA [K02770; EC 2.7.1.202]
- BSPP4475_20480: PTS glucose transporter subunit IIA [K02777; EC 2.7.1.-]
- BSPP4475_00535: PTS mannitol transporter subunit IIA [K02798; EC 2.7.1.197]
- BSPP4475_00525: PTS system mannitol-specific EIICB component [K02800; EC 2.7.1.197]
- BSPP4475_20485: PTS sugar transporter [K02804; EC 2.7.1.193]
- BSPP4475_08270: PTS maltose transporter subunit IIBC [K02810; EC 2.7.1.211]
- treB (BSPP4475_19070): PTS trehalose transporter subunit IIBC [K02819; EC 2.7.1.201]
- BSPP4475_00335: PTS lactose transporter subunit IIB [K02822; EC 2.7.1.194]
- BSPP4475_00545: Phosphoenolpyruvate-protein phosphotransferase [K08483; EC 2.7.3.9]
